Lipoprotein biosynthesis (signal peptide cleavage) in Streptococcus minor

Class: Protein modification. Proteins placed by automatic annotation (unreviewed entries).

Other members. Genes: lspA (EII38_00715, A0A3P1VF20)
